KBase model GCF_000246985.2: Pyruvate metabolism
Organism: Thermococcus litoralis DSM 5473
6 reactions and 7 genes.
The model file names no subsystems; reactions are grouped by the subsystem or pathway that their identifiers have in BiGG, VMH, KEGG or MetaCyc, so a group may be only a fragment of its pathway.

reaction | equation | compartment | EC | gene rule | PMID
rxn00251_c0: phosphate:oxaloacetate carboxy-lyase (adding phosphate;phosphoenolpyruvate-forming) | Phosphate + Oxaloacetate + H+ ⇌ H2O + CO2 + Phosphoenolpyruvate | cytosol | 4.1.1.31 | ppcA [OCC_RS10860] | -
rxn00227_c0: Acetyl phosphate phosphohydrolase | H2O + Acetylphosphate → Phosphate + Acetate + H+ | cytosol | 3.6.1.7 | OCC_RS00175 | -
rxn00161_c0: (S)-Malate:NADP+ oxidoreductase(oxaloacetate-decarboxylating) | NADP + L-Malate → NADPH + CO2 + Pyruvate | cytosol | 1.1.1.40 | OCC_RS04235 | -
rxn00147_c0: ATP:pyruvate,water phosphotransferase | H2O + ATP + Pyruvate → Phosphate + AMP + Phosphoenolpyruvate + 3 H+ | cytosol | 2.7.9.2 | ppsA [OCC_RS03395] | -
rxn00157_c0: Acetyl-CoA:formate C-acetyltransferase | Acetyl-CoA + Formate ⇌ CoA + Pyruvate | cytosol | 2.3.1.54 | hypD [OCC_RS01255] or OCC_RS01265 | -
rxn01274_c0: (R)-S-Lactoylglutathione hydrolase | H2O + (R)-S-Lactoylglutathione → GSH + H+ + D-Lactate | cytosol | 3.1.2.6 | OCC_RS07935 | -